L-serine biosynthesis in Paenibacillus typhae

Class: Amino-acid biosynthesis. Proteins placed by automatic annotation (unreviewed entries).

Sub-pathway: L-serine from 3-phospho-D-glycerate
Step 1 of 3: phosphoglycerate dehydrogenase (EC 1.1.1.95); 2-oxoglutarate reductase (EC 1.1.1.399). Genes: SAMN05216192_14235 (A0A1G9C0R9)
  (2R)-3-phosphoglycerate + NAD(+) = 3-phosphooxypyruvate + NADH + H(+) [RHEA:12641]
  (R)-2-hydroxyglutarate + NAD(+) = 2-oxoglutarate + NADH + H(+) [RHEA:49612]
Step 2 of 3: phosphoserine transaminase (EC 2.6.1.52). Genes: serC (SAMN05216192_107132, A0A1G8MLZ2)
  O-phospho-L-serine + 2-oxoglutarate = 3-phosphooxypyruvate + L-glutamate [RHEA:14329]
  4-(phosphooxy)-L-threonine + 2-oxoglutarate = (R)-3-hydroxy-2-oxo-4-phosphooxybutanoate + L-glutamate [RHEA:16573]
